# Pinene, camphor and geraniol degradation - Nocardia yunnanensis
KEGG pathway nyu00907
Organism: Nocardia yunnanensis (Prokaryotes > Bacteria > Actinomycetota > Nocardia)
Genes are placed on KEGG's reference pathway by orthology. The organism may not use every step.
Class: Metabolism > Metabolism of terpenoids and polyketides

Reactions:
* 3-Hydroxy-3-(4-methylpent-3-en-1-yl)glutaryl-CoA => 7-Methyl-3-oxo-6-octenoyl-CoA. 3-Hydroxy-3-(4-methylpent-3-en-1-yl)glutaryl-CoA <=> 7-Methyl-3-oxo-6-octenoyl-CoA + Acetate (R08090, EC 4.1.3.4). Catalysed by hydroxymethylglutaryl-CoA lyase: D7D52_00855, D7D52_28010.
* 7-Methyl-3-oxo-6-octenoyl-CoA => 5-Methylhex-4-enoyl-CoA. 7-Methyl-3-oxo-6-octenoyl-CoA + CoA <=> 5-Methylhex-4-enoyl-CoA + Acetyl-CoA (R08091, EC 2.3.1.16). Catalysed by acetyl-CoA acyltransferase: D7D52_00605, D7D52_04605, D7D52_04680, D7D52_12220, D7D52_15785, D7D52_21845, D7D52_24385.
* (2E)-5-Methylhexa-2,4-dienoyl-CoA => 3-Hydroxy-5-methylhex-4-enoyl-CoA. (2E)-5-Methylhexa-2,4-dienoyl-CoA + H2O <=> 3-Hydroxy-5-methylhex-4-enoyl-CoA (R08093, EC 4.2.1.17). Catalysed by enoyl-CoA hydratase: D7D52_07085, D7D52_09075, D7D52_15130, D7D52_22990; 3-hydroxyacyl-CoA dehydrogenase / enoyl-CoA hydratase / 3-hydroxybutyryl-CoA epimerase: D7D52_28980.
* 3-Hydroxy-5-methylhex-4-enoyl-CoA => 5-Methyl-3-oxo-4-hexenoyl-CoA. 3-Hydroxy-5-methylhex-4-enoyl-CoA + NAD+ <=> 5-Methyl-3-oxo-4-hexenoyl-CoA + NADH + H+ (R08094, EC 1.1.1.35). Catalysed by 3-hydroxyacyl-CoA dehydrogenase / enoyl-CoA hydratase / 3-hydroxybutyryl-CoA epimerase: D7D52_28980.
* 5-Methyl-3-oxo-4-hexenoyl-CoA => 3-Methylcrotonyl-CoA. 5-Methyl-3-oxo-4-hexenoyl-CoA + CoA <=> 3-Methylcrotonyl-CoA + Acetyl-CoA (R08095, EC 2.3.1.16). Catalysed by acetyl-CoA acyltransferase: D7D52_00605, D7D52_04605, D7D52_04680, D7D52_12220, D7D52_15785, D7D52_21845, D7D52_24385.
* cis-2-Methyl-5-isopropylhexa-2,5-dienoyl-CoA => 3-Hydroxy-2,6-dimethyl-5-methylene-heptanoyl-CoA. cis-2-Methyl-5-isopropylhexa-2,5-dienoyl-CoA + H2O <=> 3-Hydroxy-2,6-dimethyl-5-methylene-heptanoyl-CoA (R06411, EC 4.2.1.17). Catalysed by enoyl-CoA hydratase: D7D52_07085, D7D52_09075, D7D52_15130, D7D52_22990; 3-hydroxyacyl-CoA dehydrogenase / enoyl-CoA hydratase / 3-hydroxybutyryl-CoA epimerase: D7D52_28980.
* trans-2-Methyl-5-isopropylhexa-2,5-dienoyl-CoA => 3-Hydroxy-2,6-dimethyl-5-methylene-heptanoyl-CoA. trans-2-Methyl-5-isopropylhexa-2,5-dienoyl-CoA + H2O <=> 3-Hydroxy-2,6-dimethyl-5-methylene-heptanoyl-CoA (R06412, EC 4.2.1.17). Catalysed by enoyl-CoA hydratase: D7D52_07085, D7D52_09075, D7D52_15130, D7D52_22990; 3-hydroxyacyl-CoA dehydrogenase / enoyl-CoA hydratase / 3-hydroxybutyryl-CoA epimerase: D7D52_28980.
* Links (R)-(+)-Citronellal and Citronellate. (R)-(+)-Citronellal + NAD+ + H2O <=> Citronellate + NADH + H+ (R08087, EC 1.2.1.-). Catalysed by citronellol/citronellal dehydrogenase: D7D52_24965.
* Links (S)-(-)-Citronellal and Citronellate. (S)-(-)-Citronellal + NAD+ + H2O <=> Citronellate + NADH + H+ (R08096, EC 1.2.1.-). Catalysed by citronellol/citronellal dehydrogenase: D7D52_24965.
* Links beta-Citronellol and (R)-(+)-Citronellal. beta-Citronellol + NAD+ <=> (R)-(+)-Citronellal + NADH + H+ (R10125, EC 1.1.1.-). Catalysed by citronellol/citronellal dehydrogenase: D7D52_24965.
* Links (-)-Citronellol and (S)-(-)-Citronellal. (-)-Citronellol + NAD+ <=> (S)-(-)-Citronellal + NADH + H+ (R10126, EC 1.1.1.-). Catalysed by citronellol/citronellal dehydrogenase: D7D52_24965.
